cataract 7
Mus musculus, Rat Genome Database disease ontology annotations

A cataract that has material basis in variation in the region 17q24.

Identifier: DOID:0110260
Synonyms: cataract 7, cerulean type; CCA1; cerulean cataract; congenital cataract, blue dot type 1; congenital cataract, cerulean type 1; CTRCT7
Parent terms: is a autosomal dominant disease; is a cataract
Evidence codes: ISO sequence orthology

Genes annotated directly (2):
- Crybb2 (crystallin, beta B2): ISO from CTD PMID:9158139
- Crygd (crystallin, gamma D): susceptibility, ISO PMID:12676897
